KBase model GCF_000026205.1: Valine, leucine and isoleucine degradation
Organism: Candidatus Phytoplasma mali
7 reactions.
The model file names no subsystems; reactions are grouped by the subsystem or pathway that their identifiers have in BiGG, VMH, KEGG or MetaCyc, so a group may be only a fragment of its pathway.

1. (S)-3-Hydroxy-3-methylglutaryl-CoA hydro-lyase (trans-3-methylglutaconyl-CoA-forming) (rxn01504_c0), EC 4.2.1.18
   HMG-CoA => H2O + 3-Methylglutaconyl-CoA  (cytosol)

2. 3-Methylcrotonoyl-CoA:carbon-dioxide ligase (ADP-forming) (rxn02889_c0), EC 6.4.1.4
   ADP + Phosphate + H+ + 3-Methylglutaconyl-CoA => ATP + H2CO3 + Dimethylacryloyl-CoA  (cytosol)

3. acetyl-CoA:propanoyl-CoA 2-C-acetyltransferase (rxn00676_c0), EC 2.3.1.16, 2.3.1.9
   Acetyl-CoA + Propionyl-CoA => CoA + 2-Methylacetoacetyl-CoA  (cytosol)

4. (2S,3S)-3-hydroxy-2-methylbutanoyl-CoA:NAD+ oxidoreductase (rxn02933_c0), EC 1.1.1.178, 1.1.1.35
   NADH + H+ + 2-Methylacetoacetyl-CoA => NAD + 2-methyl-3-hydroxy-butyryl-CoA  (cytosol)

5. (2S,3S)-3-Hydroxy-2-methylbutanoyl-CoA hydro-liase (rxn02934_c0), EC 4.2.1.17
   2-methyl-3-hydroxy-butyryl-CoA => H2O + Tiglyl-CoA  (cytosol)

6. L-Valine:NAD+ oxidoreductase(deaminating) (rxn01045_c0), EC 1.4.1.-, 1.4.1.23, 1.4.1.9
   NADH + NH3 + H+ + 3-Methyl-2-oxobutanoate => H2O + NAD + L-Valine  (cytosol)

7. L-leucine:NAD+ oxidoreductase(deaminating) (rxn00804_c0), EC 1.4.1.9
   NADH + NH3 + H+ + 4MOP => H2O + NAD + L-Leucine  (cytosol)